Selenocysteinyl-tRNA(Sec) biosynthesis in Lentibacillus halodurans

Class: Aminoacyl-tRNA biosynthesis. Proteins placed by automatic annotation (unreviewed entries).

Sub-pathway: L-seryl-tRNA(Sec) from L-serine and tRNA(Sec)
Step 1 of 1: serine--tRNA ligase (EC 6.1.1.11). Genes: serS (SAMN04488072_1142, A0A1I0ZYX4)
  tRNA(Sec) + L-serine + ATP = L-seryl-tRNA(Sec) + AMP + diphosphate + H(+) [RHEA:42580]
  tRNA(Ser) + L-serine + ATP = L-seryl-tRNA(Ser) + AMP + diphosphate + H(+) [RHEA:12292]
